A KEGG organism pathway
Organism: Nonomuraea fuscirosea (Prokaryotes > Bacteria > Actinomycetota > Nonomuraea)
Derived from the reference map by orthology, which does not show that the pathway is active here.

## Reaction sequence 1
1) L-Aspartate => 4-Phospho-L-aspartate. ATP + L-Aspartate <=> ADP + 4-Phospho-L-aspartate (R00480, EC 2.7.2.4). Catalysed by aspartate kinase: OIE67_47220.
2) 4-Phospho-L-aspartate => L-Aspartate 4-semialdehyde. L-Aspartate 4-semialdehyde + Orthophosphate + NADP+ <=> 4-Phospho-L-aspartate + NADPH + H+ (R02291, EC 1.2.1.11). Catalysed by aspartate-semialdehyde dehydrogenase: OIE67_47215.
3) L-Aspartate 4-semialdehyde => (2S,4S)-4-Hydroxy-2,3,4,5-tetrahydrodipicolinate. L-Aspartate 4-semialdehyde + Pyruvate <=> (2S,4S)-4-Hydroxy-2,3,4,5-tetrahydrodipicolinate + H2O (R10147, EC 4.3.3.7). Catalysed by 4-hydroxy-tetrahydrodipicolinate synthase: OIE67_01770, OIE67_24665, dapA (OIE67_35655), OIE67_38905, dapA (OIE67_47040).
4) (2S,4S)-4-Hydroxy-2,3,4,5-tetrahydrodipicolinate => 2,3,4,5-Tetrahydrodipicolinate. 2,3,4,5-Tetrahydrodipicolinate + NAD+ + H2O <=> (2S,4S)-4-Hydroxy-2,3,4,5-tetrahydrodipicolinate + NADH + H+ (R04198, EC 1.17.1.8). Catalysed by 4-hydroxy-tetrahydrodipicolinate reductase: dapB (OIE67_35740). Alternatively: 2,3,4,5-Tetrahydrodipicolinate + NADP+ + H2O <=> (2S,4S)-4-Hydroxy-2,3,4,5-tetrahydrodipicolinate + NADPH + H+ (R04199, EC 1.17.1.8). Catalysed by 4-hydroxy-tetrahydrodipicolinate reductase: dapB.
5) 2,3,4,5-Tetrahydrodipicolinate => N-Succinyl-2-L-amino-6-oxoheptanedioate. Succinyl-CoA + 2,3,4,5-Tetrahydrodipicolinate + H2O <=> CoA + N-Succinyl-2-L-amino-6-oxoheptanedioate (R04365, EC 2.3.1.117). Catalysed by 2,3,4,5-tetrahydropyridine-2,6-dicarboxylate N-succinyltransferase: dapD (OIE67_27815), OIE67_54890.
6) N-Succinyl-2-L-amino-6-oxoheptanedioate <=> N-Succinyl-LL-2,6-diaminoheptanedioate. N-Succinyl-LL-2,6-diaminoheptanedioate + 2-Oxoglutarate <=> N-Succinyl-2-L-amino-6-oxoheptanedioate + L-Glutamate (R04475, EC 2.6.1.17). Catalysed by acetylornithine/N-succinyldiaminopimelate aminotransferase: OIE67_12125; N-succinyldiaminopimelate aminotransferase: OIE67_08430.
7) N-Succinyl-LL-2,6-diaminoheptanedioate => LL-2,6-Diaminoheptanedioate. N-Succinyl-LL-2,6-diaminoheptanedioate + H2O <=> Succinate + LL-2,6-Diaminoheptanedioate (R02734, EC 3.5.1.18). Catalysed by succinyl-diaminopimelate desuccinylase: OIE67_24940, dapE (OIE67_54895).
8) LL-2,6-Diaminoheptanedioate <=> meso-2,6-Diaminoheptanedioate (R02735, EC 5.1.1.7). Catalysed by diaminopimelate epimerase: dapF (OIE67_35205).
9) meso-2,6-Diaminoheptanedioate => L-Lysine. meso-2,6-Diaminoheptanedioate <=> L-Lysine + CO2 (R00451, EC 4.1.1.20). Catalysed by diaminopimelate decarboxylase: OIE67_09795, OIE67_22380, lysA (OIE67_37970), OIE67_55170.

## Further reactions
- 2-Oxoadipate <=> L-2-Aminoadipate. L-2-Aminoadipate + 2-Oxoglutarate <=> 2-Oxoadipate + L-Glutamate (R01939, EC 2.6.1.39). Catalysed by 2-aminoadipate transaminase: OIE67_47615.
- meso-2,6-Diaminoheptanedioate => UDP-N-acetylmuramoyl-L-alanyl-gamma-D-glutamyl-meso-2,6-diaminopimelate. ATP + UDP-N-acetylmuramoyl-L-alanyl-D-glutamate + meso-2,6-Diaminoheptanedioate <=> ADP + Orthophosphate + UDP-N-acetylmuramoyl-L-alanyl-gamma-D-glutamyl-meso-2,6-diaminopimelate (R02788, EC 6.3.2.13). Catalysed by UDP-N-acetylmuramoyl-L-alanyl-D-glutamate--2,6-diaminopimelate ligase: OIE67_28215.
- UDP-N-acetylmuramoyl-L-alanyl-gamma-D-glutamyl-meso-2,6-diaminopimelate => UDP-N-acetylmuramoyl-L-alanyl-D-glutamyl-6-carboxy-L-lysyl-D-alanyl-D-alanine. ATP + UDP-N-acetylmuramoyl-L-alanyl-gamma-D-glutamyl-meso-2,6-diaminopimelate + D-Alanyl-D-alanine <=> ADP + Orthophosphate + UDP-N-acetylmuramoyl-L-alanyl-D-glutamyl-6-carboxy-L-lysyl-D-alanyl-D-alanine (R04617, EC 6.3.2.10). Catalysed by UDP-N-acetylmuramoyl-tripeptide--D-alanyl-D-alanine ligase: OIE67_19705.
- L-Homoserine <=> L-Aspartate 4-semialdehyde. L-Homoserine + NAD+ <=> L-Aspartate 4-semialdehyde + NADH + H+ (R01773, EC 1.1.1.3). Catalysed by homoserine dehydrogenase: OIE67_04325, OIE67_37965.
- L-Homoserine <=> L-Aspartate 4-semialdehyde. L-Homoserine + NADP+ <=> L-Aspartate 4-semialdehyde + NADPH + H+ (R01775, EC 1.1.1.3). Catalysed by homoserine dehydrogenase: OIE67_04325, OIE67_37965.

## Compounds on the reference map, across all species
Acetyl-CoA; 2-Oxoglutarate; L-Lysine; L-Aspartate; L-Homoserine; 2-Oxoadipate; L-Aspartate 4-semialdehyde; N6-(L-1,3-Dicarboxypropyl)-L-lysine; LL-2,6-Diaminoheptanedioate; meso-2,6-Diaminoheptanedioate; L-2-Aminoadipate; (R)-2-Hydroxybutane-1,2,4-tricarboxylate; 4-Phospho-L-aspartate; L-2-Amino-6-oxoheptanedioate; 2,3,4,5-Tetrahydrodipicolinate; (Z)-But-1-ene-1,2,4-tricarboxylate; L-2-Aminoadipate 6-semialdehyde; N6-Acetyl-LL-2,6-diaminoheptanedioate; N-Succinyl-LL-2,6-diaminoheptanedioate; N-Succinyl-2-L-amino-6-oxoheptanedioate; UDP-N-acetylmuramoyl-L-alanyl-gamma-D-glutamyl-meso-2,6-diaminopimelate; UDP-N-acetylmuramoyl-L-alanyl-D-glutamyl-6-carboxy-L-lysyl-D-alanyl-D-alanine; alpha-Aminoadipoyl-S-acyl enzyme; N-Acetyl-L-2-amino-6-oxopimelate; L-2-Aminoadipate adenylate; Homoisocitrate; L-Pyrrolysine; LysW-gamma-L-alpha-aminoadipate; LysW-gamma-L-alpha-aminoadipyl 6-phosphate; LysW-gamma-L-alpha-aminoadipate 6-semialdehyde; LysW-gamma-L-lysine; (2S,4S)-4-Hydroxy-2,3,4,5-tetrahydrodipicolinate; (2R,3R)-3-Methylornithine; (2R,3R)-3-Methylornithinyl-N6-lysine; (2R,3R)-3-Methylglutamyl-5-semialdehyde-N6-lysine

This pathway is Lysine biosynthesis - Nonomuraea fuscirosea.
KEGG pathway nfs00300
Class: Metabolism > Amino acid metabolism

## Modules complete in this genome
- Lysine biosynthesis, succinyl-DAP pathway, aspartate => lysine (M00016)

## Related pathways
- Glycolysis / Gluconeogenesis; Citrate cycle (TCA cycle); Alanine, aspartate and glutamate metabolism; Glycine, serine and threonine metabolism; Lysine degradation; Peptidoglycan biosynthesis; Pyruvate metabolism
